Coenzyme F0 biosynthesis in Amycolatopsis endophytica

Class: Cofactor biosynthesis. Proteins placed by automatic annotation (unreviewed entries).

Member: 5-amino-6-(D-ribitylamino)uracil--L-tyrosine 4-hydroxyphenyl transferase (EC 2.5.1.147); 7,8-didemethyl-8-hydroxy-5-deazariboflavin synthase (EC 4.3.1.32). Genes: HNR02_003096 (A0A853B3N6)
  5-amino-6-(D-ribitylamino)uracil + L-tyrosine + S-adenosyl-L-methionine = 5-amino-5-(4-hydroxybenzyl)-6-(D-ribitylimino)-5,6-dihydrouracil + 2-iminoacetate + 5'-deoxyadenosine + L-methionine + H(+) [RHEA:55200]
  5-amino-5-(4-hydroxybenzyl)-6-(D-ribitylimino)-5,6-dihydrouracil + S-adenosyl-L-methionine = 7,8-didemethyl-8-hydroxy-5-deazariboflavin + 5'-deoxyadenosine + L-methionine + NH4(+) + H(+) [RHEA:55204]
